7-cyano-7-deazaguanine biosynthesis in Mucilaginibacter celer

Class: Purine metabolism. Proteins placed by automatic annotation (unreviewed entries).

Member: 6-carboxytetrahydropterin synthase (EC 4.1.2.50). Genes: queD (HYN43_007485, A0A494VJE6), HYN43_026485 (A0A494VX94)
  7,8-dihydroneopterin 3'-triphosphate + H2O = 6-carboxy-5,6,7,8-tetrahydropterin + triphosphate + acetaldehyde + 2 H(+) [RHEA:27966]
Member: 7-carboxy-7-deazaguanine synthase (EC 4.3.99.3). Genes: queE (HYN43_012105, A0A494VXK8)
  6-carboxy-5,6,7,8-tetrahydropterin + H(+) = 7-carboxy-7-carbaguanine + NH4(+) [RHEA:27974]
